A KEGG organism pathway
Organism: Bifidobacterium crudilactis UW_FK_BIF1_1
Derived from the reference map by orthology, which does not show that the pathway is active here.
Only part of this genome's gene assignments is listed here.

[Reactions]
* L-Glutamate => L-Glutamyl-tRNA(Glu). tRNA(Glu) + L-Glutamate + ATP <=> L-Glutamyl-tRNA(Glu) + Diphosphate + AMP (R05578, EC 6.1.1.17). Catalysed by glutamyl-tRNA synthetase: gltX (ACFWT0_05990).

The pathway described above: Porphyrin metabolism - Bifidobacterium crudilactis UW_FK_BIF1_1
KEGG pathway bcru00860
Class: Metabolism > Metabolism of cofactors and vitamins
